Potri.014G074200 targets (part 8 of 8)
Populus trichocarpa, PlantRegMap

Method: promoter scan with the factor's binding motif, no further support

Genes with the motif in their promoter, continued:
Potri.001G213800, Potri.002G154200, Potri.004G058200, Potri.010G205900, Potri.001G388500, Potri.002G083200, Potri.003G130200, Potri.014G009700, Potri.008G102400, Potri.010G016600, Potri.014G097700, Potri.018G062300, Potri.002G104600, Potri.005G089400, Potri.T128500, Potri.017G071600, Potri.014G198300, Potri.003G052700, Potri.012G135900, Potri.004G176300, Potri.008G041100, Potri.003G082900, Potri.004G081200, Potri.010G083500, Potri.006G122200,
Potri.010G037200, Potri.016G107900, Potri.010G208500, Potri.008G007200, Potri.006G209200, Potri.005G090800, Potri.001G112900, Potri.003G212200, Potri.001G431600, Potri.015G112500, Potri.011G107700, Potri.006G108900, Potri.016G000300, Potri.006G004800, Potri.009G141400, Potri.017G007700, Potri.016G090500, Potri.015G067500, Potri.009G069700, Potri.018G056900, Potri.004G147900, Potri.004G218500, Potri.017G102900, Potri.008G122300, Potri.010G079100,
Potri.015G051600, Potri.011G085100, Potri.001G460100, Potri.010G042400, Potri.016G022000, Potri.012G054800, Potri.018G100600, Potri.005G082600, Potri.002G254700, Potri.002G195300, Potri.003G143900, Potri.001G010400, Potri.010G186400, Potri.012G141500, Potri.004G150900, Potri.009G058000, Potri.011G141400, Potri.006G075000, Potri.014G142600, Potri.014G106800, Potri.012G008700, Potri.006G219300, Potri.001G418900, Potri.003G006800, Potri.001G124700,
Potri.013G107000, Potri.012G026100, Potri.014G153800, Potri.T063900, Potri.006G118000, Potri.003G066900, Potri.008G027700, Potri.006G263600, Potri.010G007300, Potri.010G037000, Potri.007G105600, Potri.001G201100, Potri.003G175500, Potri.009G129200, Potri.012G104400, Potri.014G010700, Potri.001G394100, Potri.014G126100, Potri.012G015900, Potri.018G137100, Potri.006G231200, Potri.003G084600, Potri.T011600, Potri.T127900, Potri.005G054700,
Potri.006G252100, Potri.010G109500, Potri.T173300, Potri.T011900, Potri.011G106900, Potri.001G367300, Potri.013G110300, Potri.001G056700, Potri.004G158100, Potri.012G074600, Potri.006G185300, Potri.018G113400, Potri.017G034800, Potri.012G065000, Potri.010G218300, Potri.004G196200, Potri.011G055600, Potri.019G022300, Potri.001G174300, Potri.004G065000, Potri.015G045500, Potri.003G085700, Potri.005G066500, Potri.008G025100, Potri.019G010400,
Potri.019G050000, Potri.011G164000, Potri.001G380200, Potri.010G123000, Potri.002G120900, Potri.009G085400, Potri.007G118300, Potri.010G209100, Potri.003G047300, Potri.010G073400, Potri.010G143400, Potri.014G138600, Potri.017G081900, Potri.014G117000, Potri.006G179700, Potri.013G104300, Potri.004G003100, Potri.005G182800, Potri.005G182200, Potri.005G073600, Potri.006G255100, Potri.001G372800, Potri.004G183400, Potri.004G225300, Potri.009G124400,
Potri.004G160700, Potri.014G045600, Potri.007G123300, Potri.013G030100, Potri.005G202200, Potri.011G150700, Potri.001G187900, Potri.012G115500, Potri.012G044300, Potri.008G080000, Potri.007G027300, Potri.006G241000, Potri.005G063800, Potri.019G079200, Potri.005G043100, Potri.010G025200, Potri.004G113500, Potri.T095100, Potri.013G105600, Potri.007G012700, Potri.019G127500, Potri.005G201400, Potri.001G365600, Potri.T017700, Potri.019G085100,
Potri.013G055900, Potri.002G160700, Potri.011G009200, Potri.009G142200, Potri.001G145700, Potri.004G018100, Potri.001G092000, Potri.013G101500, Potri.016G043800, Potri.001G171300, Potri.001G386700, Potri.009G029200, Potri.015G064800, Potri.006G136700, Potri.006G027400, Potri.017G018900, Potri.005G220400, Potri.012G087100, Potri.005G033000, Potri.007G091800, Potri.019G011600, Potri.018G054100, Potri.018G012300, Potri.004G055500, Potri.013G046200,
Potri.008G029200, Potri.001G385600, Potri.015G141800, Potri.018G141000, Potri.014G147100, Potri.018G073300, Potri.005G223900, Potri.001G432700, Potri.003G059100, Potri.001G155700, Potri.004G118200, Potri.010G077100, Potri.014G156100, Potri.019G079300, Potri.013G008200, Potri.003G005700, Potri.017G131400, Potri.004G173400, Potri.005G151800, Potri.005G064500, Potri.007G063300, Potri.013G066400, Potri.012G084400, Potri.001G329200, Potri.001G239900,
Potri.015G002500, Potri.008G031800, Potri.017G080700, Potri.001G084500, Potri.017G093500, Potri.016G081400, Potri.014G051100, Potri.T129000, Potri.008G143000, Potri.001G270000, Potri.004G159000, Potri.003G060100, Potri.T164800, Potri.014G103600, Potri.004G157200, Potri.014G138200, Potri.006G001500, Potri.006G256600, Potri.005G005200, Potri.008G128400, Potri.006G212900, Potri.006G120800, Potri.010G021800, Potri.003G207900, Potri.014G034100,
Potri.011G058700, Potri.008G207700, Potri.001G315900, Potri.001G042600, Potri.003G200600, Potri.006G202000, Potri.008G069100, Potri.013G070900, Potri.017G104400, Potri.001G260800, Potri.005G055700, Potri.010G148000, Potri.005G231700, Potri.011G082900, Potri.009G062600, Potri.013G045900, Potri.009G004200, Potri.005G102000, Potri.017G020600, Potri.001G407600, Potri.016G109200, Potri.007G020900, Potri.006G161700, Potri.014G151300, Potri.011G116700,
Potri.017G136800, Potri.015G085200, Potri.001G259200, Potri.011G111600, Potri.004G204300, Potri.014G043500, Potri.014G148500, Potri.014G008300, Potri.019G051100, Potri.014G011200, Potri.002G254900, Potri.014G063500, Potri.019G124100, Potri.001G348400, Potri.017G088200, Potri.011G087500, Potri.009G012900, Potri.006G027700, Potri.014G145800, Potri.001G286100, Potri.016G049000, Potri.019G127700, Potri.001G060600, Potri.008G210400, Potri.012G004000,
Potri.011G088500, Potri.001G345400, Potri.002G149200, Potri.001G209700, Potri.006G007800, Potri.002G073200, Potri.001G344600, Potri.012G096700, Potri.015G051800, Potri.001G205300, Potri.005G168900, Potri.013G157600, Potri.009G043300, Potri.015G003300, Potri.009G105500, Potri.013G098300, Potri.014G144900, Potri.010G234300, Potri.001G114400, Potri.008G174800, Potri.011G059800, Potri.017G070400, Potri.006G075800, Potri.013G011600, Potri.004G036600,
Potri.013G074300, Potri.006G275400, Potri.003G104400, Potri.006G197100, Potri.019G096300, Potri.014G049200, Potri.001G181400, Potri.001G422900, Potri.001G305800, Potri.019G063900, Potri.008G096700, Potri.017G038700, Potri.006G123200, Potri.001G437200, Potri.T154200, Potri.009G098200, Potri.001G166000, Potri.005G135900, Potri.010G049500, Potri.004G236500, Potri.009G104000, Potri.009G078000, Potri.005G035800, Potri.004G137000, Potri.002G069200,
Potri.014G064100, Potri.001G442000, Potri.007G081500, Potri.002G192100, Potri.001G134800, Potri.003G043900, Potri.015G050500, Potri.003G124800, Potri.013G106200, Potri.003G191200, Potri.001G427100, Potri.013G034400, Potri.001G015600, Potri.003G183000, Potri.001G160500, Potri.007G044200, Potri.012G108700, Potri.001G388400, Potri.008G213600, Potri.016G080100, Potri.018G037500, Potri.005G138000, Potri.009G133300, Potri.013G110900, Potri.001G382200,
Potri.004G146600, Potri.006G275000, Potri.006G165100, Potri.003G145500, Potri.002G159500, Potri.001G426500, Potri.014G094700, Potri.011G137000, Potri.002G214500, Potri.006G202700, Potri.002G133800, Potri.017G069800, Potri.009G113300, Potri.001G080200, Potri.001G081200, Potri.005G015600, Potri.017G123900, Potri.005G140200, Potri.008G132300, Potri.010G054400, Potri.010G129100, Potri.005G215200, Potri.002G094000, Potri.003G217900, Potri.015G066000,
Potri.002G180400, Potri.017G122100, Potri.001G417500, Potri.018G037700, Potri.015G047600, Potri.016G021000, Potri.009G055800, Potri.007G067200, Potri.T052200, Potri.001G461500, Potri.018G144300, Potri.018G085100, Potri.007G080600, Potri.008G202800, Potri.003G211600, Potri.001G215500, Potri.002G002100, Potri.001G433700, Potri.013G028100, Potri.014G112800, Potri.009G079300, Potri.T051700, Potri.017G154600, Potri.010G234400, Potri.017G116100,
Potri.008G056300, Potri.018G047500, Potri.013G004000, Potri.006G063500, Potri.001G427600, Potri.010G160400, Potri.T036000, Potri.017G051900, Potri.001G065800, Potri.005G139300, Potri.007G090500, Potri.002G101800, Potri.019G030100, Potri.010G022600, Potri.003G063300, Potri.009G044300, Potri.008G112900, Potri.001G372200, Potri.010G157900, Potri.002G194700, Potri.003G220100, Potri.012G058400, Potri.009G054200, Potri.010G012800, Potri.008G168500,
Potri.003G177900, Potri.001G043800, Potri.009G056600, Potri.006G227200, Potri.005G137400, Potri.004G187700, Potri.006G025800, Potri.007G125400, Potri.018G135000, Potri.001G352500, Potri.001G081400, Potri.007G079700, Potri.003G129400, Potri.T115600, Potri.009G161200, Potri.004G063000, Potri.010G160100, Potri.002G019300, Potri.001G401300, Potri.001G160300, Potri.009G018500, Potri.001G287100, Potri.010G153200, Potri.016G049200, Potri.015G019800,
Potri.001G149000, Potri.005G062200, Potri.002G172400, Potri.008G067300, Potri.006G158000, Potri.011G068300, Potri.013G156300, Potri.002G157200, Potri.010G229000, Potri.010G033100, Potri.007G022500, Potri.008G200000, Potri.006G194900, Potri.008G171100, Potri.012G068600, Potri.005G088600, Potri.004G175700, Potri.008G042000, Potri.001G030300, Potri.007G061700, Potri.004G218300, Potri.013G155700, Potri.018G126000, Potri.015G069000, Potri.008G059700,
Potri.002G137500, Potri.007G136800, Potri.012G136900, Potri.007G020000, Potri.005G058800, Potri.009G135800, Potri.016G137100, Potri.006G157700, Potri.012G007700, Potri.017G048400, Potri.001G384400, Potri.006G055900, Potri.013G094900, Potri.001G020300, Potri.009G052400, Potri.006G194400, Potri.004G167000, Potri.T057700, Potri.004G233200, Potri.005G220900, Potri.005G167400, Potri.001G041200, Potri.006G023400, Potri.001G098200, Potri.014G104700,
Potri.005G252000, Potri.019G018200, Potri.008G029500, Potri.001G056800, Potri.009G049400, Potri.001G282400, Potri.010G175000, Potri.017G001800, Potri.019G021700, Potri.T141800, Potri.T007000, Potri.T073900, Potri.001G003100, Potri.T168400, Potri.013G144300, Potri.006G021100, Potri.006G014600, Potri.008G028900, Potri.001G235400, Potri.016G070200, Potri.012G031600, Potri.001G313700, Potri.002G137800, Potri.017G014400, Potri.002G089500,
Potri.002G128100, Potri.016G093500, Potri.012G009000, Potri.004G064800, Potri.016G139900, Potri.T047100, Potri.001G264400, Potri.006G259600, Potri.002G253300, Potri.009G030200, Potri.005G177400, Potri.018G007700, Potri.014G144000, Potri.008G204600, Potri.001G216400, Potri.005G078300, Potri.001G308000, Potri.013G161700, Potri.006G258200, Potri.005G258300, Potri.017G041600, Potri.017G052300, Potri.013G118700, Potri.017G009200, Potri.004G175500,
Potri.005G045100, Potri.012G065800, Potri.016G118900, Potri.013G045700, Potri.001G262500, Potri.014G195000, Potri.001G143100, Potri.005G203900, Potri.009G029700, Potri.002G040600, Potri.001G151500, Potri.001G195500, Potri.018G131700, Potri.011G071400, Potri.017G143700, Potri.008G164700, Potri.013G111400, Potri.001G099400, Potri.005G203300, Potri.019G105300, Potri.019G073000, Potri.003G140300, Potri.006G144600, Potri.004G222900, Potri.018G107500,
Potri.006G111800, Potri.001G377300, Potri.T157200, Potri.006G018100, Potri.012G144300, Potri.010G101700, Potri.T042500, Potri.003G193500, Potri.016G065100, Potri.008G099900, Potri.018G032600, Potri.018G093300, Potri.003G101200, Potri.017G067900, Potri.011G007100, Potri.010G060900, Potri.010G038300, Potri.002G188600, Potri.003G204200, Potri.004G186200, Potri.001G309100, Potri.015G084200, Potri.003G054200, Potri.002G222300, Potri.009G159700,
Potri.003G144000, Potri.019G011000, Potri.006G057500, Potri.006G225100, Potri.014G188800, Potri.008G161800, Potri.016G037400, Potri.016G073500, Potri.007G092400, Potri.016G116900, Potri.001G365700, Potri.001G334500, Potri.006G146500, Potri.008G016100, Potri.010G195800, Potri.010G167000, Potri.008G099000, Potri.018G108400, Potri.016G011200, Potri.012G076400, Potri.001G023400, Potri.008G125600, Potri.002G043700, Potri.008G164800, Potri.010G059800,
Potri.014G036600, Potri.006G072700, Potri.T080800, Potri.018G006300, Potri.010G180700, Potri.016G092000, Potri.001G145300, Potri.T166500, Potri.006G113000, Potri.004G227600, Potri.011G168500, Potri.010G151800, Potri.008G170200, Potri.013G039900, Potri.012G044100, Potri.017G152500, Potri.009G152800, Potri.009G101100, Potri.011G146200, Potri.T093000, Potri.005G225600, Potri.015G000400, Potri.002G052000, Potri.004G124500, Potri.008G185000,
Potri.005G098100, Potri.004G048800, Potri.001G076600, Potri.003G039900, Potri.004G040400, Potri.012G048400, Potri.012G092300, Potri.T028800, Potri.005G167200, Potri.012G086500, Potri.008G116100, Potri.014G152500, Potri.006G121700, Potri.006G026200, Potri.001G431000, Potri.004G042100, Potri.013G001900, Potri.005G108100, Potri.003G157200, Potri.005G124000, Potri.002G146900, Potri.015G013300, Potri.013G096200, Potri.011G125900, Potri.018G133500,
Potri.001G146400, Potri.002G002800, Potri.016G106300, Potri.001G020700, Potri.004G044700, Potri.001G339000, Potri.013G087400, Potri.008G073700, Potri.006G040000, Potri.012G089500, Potri.006G110400, Potri.001G361500, Potri.019G085200, Potri.T127200, Potri.013G132900, Potri.005G259800, Potri.007G103500, Potri.002G260700, Potri.001G073400, Potri.010G126000, Potri.006G224200, Potri.008G110300, Potri.011G155700, Potri.015G074200, Potri.001G002700,
Potri.014G059500, Potri.007G112500, Potri.004G119000, Potri.005G105900, Potri.019G110700, Potri.T154900, Potri.019G074200, Potri.008G096000, Potri.001G094100, Potri.001G172800, Potri.T131600, Potri.010G253900, Potri.010G065500, Potri.001G257900, Potri.007G081400, Potri.014G122400, Potri.001G454800, Potri.018G051800, Potri.006G100300, Potri.014G141500, Potri.004G228200, Potri.013G119700, Potri.004G060800, Potri.001G168300, Potri.009G070800,
Potri.005G150000, Potri.011G041000, Potri.009G021900, Potri.015G110800, Potri.011G127000, Potri.009G080300, Potri.019G077300, Potri.001G264500, Potri.003G117800, Potri.002G251800, Potri.005G086400, Potri.019G124500, Potri.001G271800, Potri.006G080700, Potri.019G048300, Potri.009G075700, Potri.006G132800, Potri.010G196900, Potri.001G254500, Potri.T054200, Potri.010G205600, Potri.005G178900, Potri.007G012800, Potri.T151800, Potri.001G339500,
Potri.006G011500, Potri.T172800, Potri.001G015900, Potri.019G066000, Potri.017G138300, Potri.012G037000, Potri.002G071500, Potri.004G176800, Potri.014G121900, Potri.002G093000, Potri.003G164100, Potri.019G129400, Potri.002G105000, Potri.008G043900, Potri.001G246500, Potri.014G154800, Potri.019G066500, Potri.014G138400, Potri.011G145000, Potri.001G380600, Potri.004G211800, Potri.006G271100, Potri.013G051300, Potri.004G072200, Potri.019G085400,
Potri.012G020400, Potri.018G031100, Potri.002G099100, Potri.018G024200, Potri.006G198800, Potri.018G085500, Potri.006G124600, Potri.001G247800, Potri.019G101400, Potri.016G086700, Potri.002G226100, Potri.015G098900, Potri.003G088400, Potri.014G099800, Potri.011G020800, Potri.004G015800, Potri.005G000200, Potri.019G088600, Potri.018G002400, Potri.003G006300, Potri.004G154000, Potri.019G086200, Potri.009G077400, Potri.008G045800, Potri.012G144100,
Potri.012G026900, Potri.005G047000, Potri.012G007000, Potri.018G127900, Potri.006G256700, Potri.018G098300, Potri.001G289900, Potri.012G134600, Potri.014G150200, Potri.006G167400, Potri.005G055300, Potri.005G076200, Potri.006G143500, Potri.015G060500, Potri.001G425600, Potri.002G245500, Potri.015G070300, Potri.001G166400, Potri.002G004600, Potri.006G179800, Potri.010G015800, Potri.014G035700, Potri.005G071200, Potri.019G030300, Potri.012G055100,
Potri.013G147400, Potri.014G052300, Potri.016G052600, Potri.004G206700, Potri.T075000, Potri.006G069400, Potri.009G087900, Potri.003G086900, Potri.005G143300, Potri.003G020200, Potri.002G263400, Potri.013G025300, Potri.001G331300, Potri.012G082500, Potri.004G217900, Potri.008G082400, Potri.004G108200, Potri.005G180200, Potri.002G171200, Potri.004G130600, Potri.016G084700, Potri.T177500, Potri.017G139200, Potri.002G163100, Potri.003G001500,
Potri.014G065600, Potri.006G137000, Potri.014G127700, Potri.019G125600, Potri.019G127000, Potri.001G287800, Potri.016G125300, Potri.014G162600, Potri.006G137100, Potri.016G068500, Potri.016G122800, Potri.013G115800, Potri.001G142000, Potri.006G055200, Potri.005G109500, Potri.014G137700, Potri.016G083100, Potri.017G018800, Potri.006G230100, Potri.005G176100, Potri.014G197800, Potri.T164900, Potri.007G064400, Potri.007G095000, Potri.015G052900,
Potri.004G224200, Potri.013G034000, Potri.002G101700, Potri.T001500, Potri.012G109200, Potri.002G189400, Potri.003G082400, Potri.002G158300, Potri.002G126400, Potri.005G085900, Potri.011G135000, Potri.019G007900, Potri.012G010100, Potri.009G036700, Potri.002G081400, Potri.006G205300, Potri.011G118500, Potri.014G182100, Potri.010G198100, Potri.002G191300, Potri.009G128300, Potri.012G030900, Potri.003G046900, Potri.013G020400, Potri.011G081100,
Potri.001G438400, Potri.011G128300, Potri.008G012300, Potri.T034800, Potri.010G090700, Potri.006G231000, Potri.014G155100, Potri.001G097200, Potri.002G017000, Potri.014G005200, Potri.001G228800, Potri.005G091100, Potri.001G225800, Potri.019G015600, Potri.002G165400, Potri.008G114200, Potri.008G105100, Potri.011G108000, Potri.008G085400, Potri.005G115500, Potri.002G007400, Potri.012G079800, Potri.015G039900, Potri.003G059500, Potri.019G081800,
Potri.006G222500, Potri.T045000, Potri.010G023500, Potri.001G335900, Potri.010G110000, Potri.011G037400, Potri.004G059300, Potri.001G081900, Potri.009G146800, Potri.006G057800, Potri.001G201000, Potri.004G047900, Potri.007G058200, Potri.015G103400, Potri.002G232500, Potri.005G191900, Potri.006G013800, Potri.004G183200, Potri.001G123000, Potri.007G133200, Potri.011G033900, Potri.011G026300, Potri.012G045900, Potri.002G073700, Potri.002G261000,
Potri.016G011500, Potri.006G268700, Potri.002G077800, Potri.013G034100, Potri.008G142600, Potri.009G096200, Potri.013G005700, Potri.T149700, Potri.001G471200, Potri.006G232700, Potri.010G038200, Potri.017G114700, Potri.008G096900, Potri.003G082500, Potri.008G014300, Potri.017G084500, Potri.016G133100, Potri.010G007100, Potri.013G019000, Potri.017G137600, Potri.005G144600, Potri.T020300, Potri.015G135100, Potri.013G124700, Potri.004G014400,
Potri.002G142800, Potri.005G173700, Potri.009G064100, Potri.019G062300, Potri.002G177600, Potri.005G231000, Potri.008G082700, Potri.013G015600, Potri.010G099100, Potri.018G094200, Potri.015G047100, Potri.019G072800, Potri.018G099900, Potri.015G064000, Potri.011G142900, Potri.010G191000, Potri.003G021700, Potri.001G396100, Potri.003G159400, Potri.018G095300, Potri.015G035500, Potri.006G053500, Potri.011G091100, Potri.003G177200, Potri.001G100700,
Potri.001G014700, Potri.011G056500, Potri.002G184500, Potri.008G138400, Potri.010G087700, Potri.002G244800, Potri.003G150800, Potri.T146500, Potri.012G051200, Potri.018G081300, Potri.018G080100, Potri.010G061200, Potri.018G114100, Potri.018G135500, Potri.002G057000, Potri.008G110900, Potri.003G084700, Potri.013G114300, Potri.005G146600, Potri.011G067100, Potri.011G068400, Potri.016G052900, Potri.005G074900, Potri.002G094800, Potri.008G123600,
Potri.011G142100, Potri.008G105200, Potri.005G093200, Potri.016G010400, Potri.T009300, Potri.018G017800, Potri.016G143200, Potri.014G027800, Potri.014G107200, Potri.006G126200, Potri.002G002700, Potri.005G061000, Potri.T044700, Potri.007G005800, Potri.010G251600, Potri.005G101200, Potri.011G034200, Potri.011G096200, Potri.010G049800, Potri.012G010000, Potri.005G044500, Potri.005G054800, Potri.003G050000, Potri.001G182700, Potri.008G095600,
Potri.019G127200, Potri.011G023500, Potri.006G074900, Potri.009G003900, Potri.003G137200, Potri.001G286400, Potri.014G055300, Potri.019G130500, Potri.001G078600, Potri.007G069800, Potri.018G116300, Potri.008G220800, Potri.003G109300, Potri.011G011600, Potri.014G163700, Potri.001G128200, Potri.010G166700, Potri.002G083900, Potri.005G240900, Potri.010G010200, Potri.004G059500, Potri.002G035000, Potri.001G268800, Potri.003G207600, Potri.004G074200,
Potri.013G144000, Potri.004G040900, Potri.008G218800, Potri.004G035800, Potri.017G003000, Potri.T003600, Potri.001G072700, Potri.016G087000, Potri.009G135900, Potri.004G151400, Potri.004G196600, Potri.002G229000, Potri.T045900, Potri.016G046600, Potri.009G163900, Potri.002G086900, Potri.004G225200, Potri.005G191500, Potri.002G153900, Potri.010G126600, Potri.003G103400, Potri.013G150700, Potri.018G125900, Potri.009G007300, Potri.002G062700,
Potri.005G027900, Potri.004G090700, Potri.019G080200, Potri.011G024500, Potri.002G096800, Potri.018G026200, Potri.001G328300, Potri.007G055300, Potri.013G111300, Potri.014G138700, Potri.011G053700, Potri.002G230400, Potri.010G016200, Potri.010G086000, Potri.011G144500, Potri.014G083300, Potri.010G047800, Potri.017G052700, Potri.014G174300, Potri.009G039700, Potri.T084000, Potri.004G015500, Potri.009G016900, Potri.014G049800, Potri.002G054500,
Potri.001G407500, Potri.008G054200, Potri.007G108500, Potri.001G327300, Potri.T000200, Potri.001G031600, Potri.003G126300, Potri.001G386200, Potri.003G163300, Potri.013G127800, Potri.018G125300, Potri.009G103900, Potri.005G071800, Potri.009G124900, Potri.003G182400, Potri.002G152100, Potri.006G023600, Potri.001G246600, Potri.004G193900, Potri.008G214400, Potri.012G021900, Potri.002G010000, Potri.015G087000, Potri.003G103300, Potri.015G081300,
Potri.001G030800, Potri.011G004900, Potri.003G158800, Potri.T093600, Potri.001G330400, Potri.001G093100, Potri.001G436800, Potri.006G245000, Potri.009G112900, Potri.001G317900, Potri.007G016200, Potri.001G357500, Potri.001G350000, Potri.003G090400, Potri.019G010300, Potri.016G000500, Potri.005G044300, Potri.002G022900, Potri.007G016100, Potri.001G383800, Potri.013G120400, Potri.012G109400, Potri.013G100000, Potri.008G115200, Potri.002G226000,
Potri.T158000, Potri.005G203600, Potri.005G033200, Potri.011G136800, Potri.011G045300, Potri.002G003100, Potri.002G074100, Potri.011G122400, Potri.012G114900, Potri.003G186600, Potri.007G076600, Potri.002G065500, Potri.008G001800, Potri.009G105600, Potri.004G064000, Potri.002G234500, Potri.013G046500, Potri.016G019300, Potri.007G021900, Potri.012G140800, Potri.014G098300, Potri.002G140000, Potri.016G054600, Potri.002G206900, Potri.013G088300,
Potri.003G093400, Potri.007G131300, Potri.015G043200, Potri.013G069200, Potri.006G267000, Potri.006G181200, Potri.001G253900, Potri.017G037300, Potri.002G009600, Potri.016G115600, Potri.003G125700, Potri.019G078600, Potri.013G044300, Potri.T083400, Potri.018G109000, Potri.005G241000, Potri.006G105600, Potri.001G078400, Potri.008G062700, Potri.001G179100, Potri.001G045000, Potri.017G129400, Potri.001G427200, Potri.001G137900, Potri.004G074800,
Potri.014G114000, Potri.013G124400, Potri.004G084000, Potri.013G096000, Potri.003G174500, Potri.006G081600, Potri.008G072300, Potri.005G081500, Potri.017G144500, Potri.001G402200, Potri.018G061500, Potri.011G039100, Potri.001G294000, Potri.008G216200, Potri.013G158900, Potri.002G006400, Potri.019G056700, Potri.008G159300, Potri.001G426400, Potri.005G182400, Potri.004G032800, Potri.014G064000, Potri.003G114300, Potri.T086000, Potri.008G136500,
Potri.012G026700, Potri.013G044500, Potri.004G227300, Potri.017G010100, Potri.017G083700, Potri.007G132100, Potri.001G360300, Potri.011G158100, Potri.005G189700, Potri.018G142000, Potri.008G167500, Potri.017G092200, Potri.006G015400, Potri.014G156900, Potri.008G146000, Potri.008G140800, Potri.001G183700, Potri.002G125900, Potri.016G131500, Potri.001G251300, Potri.006G171900, Potri.017G007900, Potri.015G143600, Potri.001G178000, Potri.005G135100,
Potri.002G019000, Potri.008G010800, Potri.005G124600, Potri.009G112500, Potri.001G029900, Potri.001G125800, Potri.005G096800, Potri.010G216400, Potri.006G143700, Potri.011G121600, Potri.T101000, Potri.002G060600, Potri.014G098100, Potri.011G115500, Potri.005G089100, Potri.004G039500, Potri.008G078700, Potri.008G042300, Potri.T075300, Potri.004G056300, Potri.010G051500, Potri.009G014300, Potri.008G080800, Potri.017G147500, Potri.T002400,
Potri.005G167800, Potri.005G217300, Potri.019G028700, Potri.004G106300, Potri.009G018700, Potri.006G064200, Potri.010G064300, Potri.013G097700, Potri.014G171300, Potri.002G051700, Potri.008G021800, Potri.018G023000, Potri.002G115200, Potri.018G034200, Potri.T087200, Potri.006G071000, Potri.017G087600, Potri.005G221600, Potri.011G067500, Potri.001G036800, Potri.012G044800, Potri.001G010500, Potri.010G090400, Potri.010G181000, Potri.007G003800,
Potri.008G213900, Potri.016G100200, Potri.001G269800, Potri.T069600, Potri.017G073300, Potri.001G457900, Potri.014G160900, Potri.013G076300, Potri.001G350100, Potri.016G059600, Potri.018G018900, Potri.018G139700, Potri.014G111500, Potri.006G035500, Potri.008G166900, Potri.010G035000, Potri.012G002600, Potri.006G165500, Potri.007G012200, Potri.007G060300, Potri.003G060400, Potri.001G447000, Potri.004G048600, Potri.001G183200, Potri.001G399000,
Potri.007G009900, Potri.011G065400, Potri.015G111000, Potri.004G102900, Potri.013G012800, Potri.007G144300, Potri.013G107600, Potri.019G032500, Potri.008G066000, Potri.001G253100, Potri.016G085500, Potri.015G028100, Potri.008G200400, Potri.005G172200, Potri.003G137000, Potri.013G149000, Potri.001G052300, Potri.004G003600, Potri.014G024000, Potri.005G214700, Potri.002G160500, Potri.017G123500, Potri.013G124900, Potri.004G151100, Potri.002G191000,
Potri.T127800, Potri.002G113800, Potri.005G121400, Potri.002G070400, Potri.013G109900, Potri.006G174500, Potri.019G088000, Potri.017G028000, Potri.T154500, Potri.003G167300, Potri.T038900, Potri.012G062700, Potri.008G174500, Potri.005G092200, Potri.012G136100, Potri.006G265600, Potri.009G027100, Potri.008G226100, Potri.018G080800, Potri.006G077800, Potri.014G002600, Potri.005G055400, Potri.015G013700, Potri.015G037400, Potri.018G134000,
Potri.016G084100, Potri.003G169200, Potri.011G090100, Potri.002G127700, Potri.014G045800, Potri.019G063300, Potri.001G210600, Potri.002G032400, Potri.014G132400, Potri.016G134900, Potri.009G092500, Potri.005G191400, Potri.002G094500, Potri.006G007400, Potri.003G070700, Potri.010G087200, Potri.003G162300, Potri.006G076600, Potri.004G037100, Potri.002G026900, Potri.016G061600, Potri.008G097600, Potri.007G090400, Potri.001G354000, Potri.009G005200,
Potri.018G111200, Potri.002G129400, Potri.001G025600, Potri.017G040600, Potri.011G041900, Potri.009G104500, Potri.001G274400, Potri.016G133900, Potri.011G108700, Potri.011G153300, Potri.003G088200, Potri.010G059400, Potri.T048400, Potri.015G010200, Potri.001G272600, Potri.009G115000, Potri.001G280400, Potri.009G163500, Potri.016G106700, Potri.009G052700, Potri.005G154200, Potri.001G072200, Potri.013G008300, Potri.003G061500, Potri.008G214700,
Potri.011G085400, Potri.017G091400, Potri.001G124300, Potri.006G028800, Potri.009G161300, Potri.016G048100, Potri.011G109600, Potri.001G249600, Potri.008G138200, Potri.T061000, Potri.008G167600, Potri.009G048900, Potri.016G110800, Potri.016G131100, Potri.018G139500, Potri.003G224100, Potri.017G141400, Potri.001G340000, Potri.008G089300, Potri.006G097700, Potri.018G051500, Potri.004G217600, Potri.003G177800, Potri.003G071500, Potri.005G018400,
Potri.012G120800, Potri.006G053000, Potri.003G223300, Potri.011G017900, Potri.T148200, Potri.001G211600, Potri.012G129200, Potri.005G192800, Potri.006G168600, Potri.010G049200, Potri.015G135500, Potri.008G057400, Potri.003G112700, Potri.008G035400, Potri.016G113800, Potri.003G027400, Potri.007G022600, Potri.010G216600, Potri.014G106500, Potri.005G072400, Potri.004G038200, Potri.012G046500, Potri.007G030700, Potri.005G094300, Potri.006G243100,
Potri.018G109900, Potri.010G228300, Potri.006G161200, Potri.006G013500, Potri.005G169900, Potri.001G229900, Potri.015G079800, Potri.010G095400, Potri.008G125900, Potri.007G126200, Potri.002G163300, Potri.006G070600, Potri.004G045500, Potri.006G092800, Potri.003G118400, Potri.016G030900, Potri.014G146600, Potri.007G106700, Potri.012G040800, Potri.017G139600, Potri.007G124500, Potri.006G052100, Potri.015G079500, Potri.017G069500, Potri.T022000,
Potri.006G043100, Potri.015G040200, Potri.013G090500, Potri.013G121400, Potri.004G081700, Potri.018G056000, Potri.016G031700, Potri.001G251900, Potri.001G109600, Potri.017G001700, Potri.016G072000, Potri.008G126100, Potri.009G015100, Potri.010G134100, Potri.011G145600, Potri.001G091300, Potri.006G261200, Potri.007G037700, Potri.013G107800, Potri.003G151700, Potri.010G236200, Potri.006G052900, Potri.010G219300, Potri.015G108900, Potri.008G151600,
Potri.001G019800, Potri.008G143100, Potri.009G097600, Potri.004G076700, Potri.013G059900, Potri.003G205900, Potri.016G099500, Potri.012G000500, Potri.015G044700, Potri.002G107500, Potri.001G220600, Potri.004G097800, Potri.014G175000, Potri.018G075600, Potri.018G133300, Potri.013G062400, Potri.019G069500, Potri.007G096600, Potri.015G140200, Potri.014G078900, Potri.001G022100, Potri.002G094600, Potri.019G019900, Potri.016G012000, Potri.003G073400,
Potri.001G185900, Potri.T027200, Potri.003G027900, Potri.001G304000, Potri.006G214700, Potri.001G196700, Potri.017G080500, Potri.017G019100, Potri.002G038900, Potri.011G043500, Potri.001G385200, Potri.014G032500, Potri.008G116900, Potri.014G118800, Potri.003G097400, Potri.013G083500, Potri.003G066800, Potri.003G129100, Potri.007G065500, Potri.T143900, Potri.017G102500, Potri.012G101300, Potri.003G163100, Potri.018G036500, Potri.011G097100,
Potri.010G202700, Potri.014G131400, Potri.004G078600, Potri.003G045400, Potri.002G092800, Potri.016G110400, Potri.003G081100, Potri.001G254400, Potri.015G055300, Potri.005G086700, Potri.011G103600, Potri.008G116700, Potri.005G078400, Potri.014G125900, Potri.017G076500, Potri.016G033400, Potri.019G043300, Potri.017G031200, Potri.005G238300, Potri.001G127800, Potri.016G012200, Potri.018G027800, Potri.019G037900, Potri.002G014900, Potri.003G105600,
Potri.001G220400, Potri.004G103700, Potri.001G030400, Potri.007G026800, Potri.002G121500, Potri.015G063900, Potri.015G007500, Potri.005G067200, Potri.001G117800
